Riboflavin biosynthesis in Acer yangbiense

Class: Cofactor biosynthesis. Proteins placed by automatic annotation (unreviewed entries).

Sub-pathway: 5-amino-6-(D-ribitylamino)uracil from GTP
Step 1 of 4: GTP cyclohydrolase II (EC 3.5.4.25). Genes: EZV62_019236 (A0A5C7HAG3), EZV62_014715 (A0A5C7HVC2), EZV62_002571 (A0A5C7IZJ2)
  GTP + 4 H2O = 2,5-diamino-6-hydroxy-4-(5-phosphoribosylamino)-pyrimidine + formate + 2 phosphate + 3 H(+) [RHEA:23704]
Step 3 of 4: 5-amino-6-(5-phosphoribosylamino)uracil reductase (EC 1.1.1.193). Genes: EZV62_024681 (A0A5C7GXK6)
  5-amino-6-(5-phospho-D-ribitylamino)uracil + NADP(+) = 5-amino-6-(5-phospho-D-ribosylamino)uracil + NADPH + H(+) [RHEA:17845]
  2,5-diamino-6-hydroxy-4-(5-phosphoribosylamino)-pyrimidine + H2O = 2,5,6-triamino-4-hydroxypyrimidine + D-ribose 5-phosphate [RHEA:23436]
  5-amino-6-(5-phospho-D-ribosylamino)uracil + H2O = 5,6-diaminouracil + D-ribose 5-phosphate [RHEA:55020]

Sub-pathway: riboflavin from 2-hydroxy-3-oxobutyl phosphate and 5-amino-6-(D-ribitylamino)uracil
Step 1 of 2: 6,7-dimethyl-8-ribityllumazine synthase (EC 2.5.1.78). Genes: EZV62_015857 (A0A5C7HMD8), EZV62_012437 (A0A5C7HW96)
  (2S)-2-hydroxy-3-oxobutyl phosphate + 5-amino-6-(D-ribitylamino)uracil = 6,7-dimethyl-8-(1-D-ribityl)lumazine + phosphate + 2 H2O + H(+) [RHEA:26152]

Not placed at a step:
Other members. Genes: EZV62_009837 (A0A5C7I009), EZV62_007883 (A0A5C7IC09)
